RNA processing > RNA 3'-end processing > snRNA maturation > DSP snRNA processing complex > component DSP4
Dioscorea dumetorum, MapMan bin assignment (PLAZA 5.0)

Identifier: 16.3.2.1.4
Parent bin: RNA processing > RNA 3'-end processing > snRNA maturation > DSP snRNA processing complex

Genes assigned to this bin (1):
- DDU670G0002
